# RNA processing > RNA export > TREX/THO ribonucleoparticle (RNP) trafficking complex > mRNA export adaptor activities

Organism: Physcomitrium patens
Source: MapMan bin assignment (MapMan store resource 542)

RNA processing > RNA export > TREX/THO ribonucleoparticle (RNP) trafficking complex > mRNA export adaptor activities > mRNA-binding adaptor (ALY/Tho4) (4):
pp3c16_21370v3.1, pp3c25_13340v3.1, pp3c5_27300v3.1, pp3c6_2570v3.1

RNA processing > RNA export > TREX/THO ribonucleoparticle (RNP) trafficking complex > mRNA export adaptor activities > UAP56-associated factor (UIEF) (1):
pp3c5_4070v3.1

Identifier: 16.3.2.2
Parent bin: RNA processing > RNA export > TREX/THO ribonucleoparticle (RNP) trafficking complex
Child terms with annotated genes: RNA processing > RNA export > TREX/THO ribonucleoparticle (RNP) trafficking complex > mRNA export adaptor activities > mRNA-binding adaptor (ALY/Tho4) (4); RNA processing > RNA export > TREX/THO ribonucleoparticle (RNP) trafficking complex > mRNA export adaptor activities > UAP56-associated factor (UIEF) (1)
